# Multi-process regulation > Programmed Cell Death (PCD) system > vacuole-mediated cell death > cysteine proteinase (VPE)

Organism: Digitaria exilis
Source: MapMan bin assignment (PLAZA 5.0)

Genes assigned to this bin (8):
- Dexi3A01G0014580
- Dexi5A01G0017640
- Dexi3B01G0014770
- Dexi7A01G0013930
- Dexi5B01G0017950
- Dexi7B01G0014770
- Dexi1B01G0020470
- Dexi1A01G0021850

Identifier: 27.2.4.1
Parent bin: Multi-process regulation > Programmed Cell Death (PCD) system > vacuole-mediated cell death
